UDP-N-acetyl-alpha-D-glucosamine biosynthesis in Cellulomonas shaoxiangyii

Class: Nucleotide-sugar biosynthesis. Proteins placed by automatic annotation (unreviewed entries).

Sub-pathway: UDP-N-acetyl-alpha-D-glucosamine from N-acetyl-alpha-D-glucosamine 1-phosphate
Step 1 of 1: UDP-N-acetylglucosamine diphosphorylase (EC 2.7.7.23); glucosamine-1-phosphate N-acetyltransferase (EC 2.3.1.157). Genes: glmU (E5225_13660, A0A4P7SMJ1)
  N-acetyl-alpha-D-glucosamine 1-phosphate + UTP + H(+) = UDP-N-acetyl-alpha-D-glucosamine + diphosphate [RHEA:13509]
  alpha-D-glucosamine 1-phosphate + acetyl-CoA = N-acetyl-alpha-D-glucosamine 1-phosphate + CoA + H(+) [RHEA:13725]
